Ubiquinone biosynthesis in Marinobacterium lacunae

Class: Cofactor biosynthesis. Proteins placed by automatic annotation (unreviewed entries).

Member: chorismate lyase (EC 4.1.3.40). Genes: ubiC (ADIMK_3312, A0A081FV66)
  chorismate = 4-hydroxybenzoate + pyruvate [RHEA:16505]
Member: 4-hydroxybenzoate polyprenyltransferase (EC 2.5.1.39). Genes: ubiA (ADIMK_3313, A0A081FV67)
  all-trans-octaprenyl diphosphate + 4-hydroxybenzoate = 4-hydroxy-3-(all-trans-octaprenyl)benzoate + diphosphate [RHEA:27782]
Member: 2-methoxy-6-polyprenyl-1,4-benzoquinol methylase (EC 2.1.1.201); demethylmenaquinone methyltransferase (EC 2.1.1.163). Genes: ubiE (ADIMK_0799, A0A081G2U2)
  a 2-methoxy-6-(all-trans-polyprenyl)benzene-1,4-diol + S-adenosyl-L-methionine = a 5-methoxy-2-methyl-3-(all-trans-polyprenyl)benzene-1,4-diol + S-adenosyl-L-homocysteine + H(+) [RHEA:28286]
  a 2-demethylmenaquinol + S-adenosyl-L-methionine = a menaquinol + S-adenosyl-L-homocysteine + H(+) [RHEA:42640]
Member: 4-hydroxy-3-polyprenylbenzoate decarboxylase (EC 4.1.1.98). Genes: ubiD (ADIMK_2258, A0A081FY74)
  a 4-hydroxy-3-(all-trans-polyprenyl)benzoate + H(+) = a 2-(all-trans-polyprenyl)phenol + CO2 [RHEA:41680]
Member: 3-demethylubiquinol 3-O-methyltransferase (EC 2.1.1.64); 2-polyprenyl-6-hydroxyphenol methylase (EC 2.1.1.222). Genes: ubiG (ADIMK_0393, A0A081G3T1)
  a 3-demethylubiquinol + S-adenosyl-L-methionine = a ubiquinol + S-adenosyl-L-homocysteine + H(+) [RHEA:44380]
  a 3-(all-trans-polyprenyl)benzene-1,2-diol + S-adenosyl-L-methionine = a 2-methoxy-6-(all-trans-polyprenyl)phenol + S-adenosyl-L-homocysteine + H(+) [RHEA:31411]
Other members. Genes: ubiB (ADIMK_3294, A0A081FV48), ADIMK_2233 (A0A081FY49), ADIMK_2234 (A0A081FY50), ubiK (ADIMK_2344, A0A081FYG0), ADIMK_2017 (A0A081FZD5), ubiJ (ADIMK_0800, A0A081G2U3)
